L-histidine biosynthesis in Sistotremastrum suecicum HHB10207 ss-3

Class: Amino-acid biosynthesis. Proteins placed by automatic annotation (unreviewed entries).

Sub-pathway: L-histidine from 5-phospho-alpha-D-ribose 1-diphosphate
Step 1 of 9: ATP phosphoribosyltransferase (EC 2.4.2.17). Genes: SISSUDRAFT_1051446 (A0A166AKK4)
  1-(5-phospho-beta-D-ribosyl)-ATP + diphosphate = 5-phospho-alpha-D-ribose 1-diphosphate + ATP [RHEA:18473]
Step 3 of 9: phosphoribosyl-AMP cyclohydrolase (EC 3.5.4.19); phosphoribosyl-ATP diphosphatase (EC 3.6.1.31); histidinol dehydrogenase (EC 1.1.1.23). Genes: SISSUDRAFT_986319 (A0A166DBF9)
  1-(5-phospho-beta-D-ribosyl)-5'-AMP + H2O = 1-(5-phospho-beta-D-ribosyl)-5-[(5-phospho-beta-D-ribosylamino)methylideneamino]imidazole-4-carboxamide [RHEA:20049]
  1-(5-phospho-beta-D-ribosyl)-ATP + H2O = 1-(5-phospho-beta-D-ribosyl)-5'-AMP + diphosphate + H(+) [RHEA:22828]
  L-histidinol + 2 NAD(+) + H2O = L-histidine + 2 NADH + 3 H(+) [RHEA:20641]
Step 4 of 9: 1-(5-phosphoribosyl)-5-[(5-phosphoribosylamino)methylideneamino]imidazole-4-carboxamide isomerase (EC 5.3.1.16). Genes: SISSUDRAFT_986417 (A0A166DBB4)
  1-(5-phospho-beta-D-ribosyl)-5-[(5-phospho-beta-D-ribosylamino)methylideneamino]imidazole-4-carboxamide = 5-[(5-phospho-1-deoxy-D-ribulos-1-ylimino)methylamino]-1-(5-phospho-beta-D-ribosyl)imidazole-4-carboxamide [RHEA:15469]
Step 5 of 9: imidazole glycerol-phosphate synthase (EC 4.3.2.10); glutaminase (EC 3.5.1.2). Genes: SISSUDRAFT_987751 (A0A166CG24)
  5-[(5-phospho-1-deoxy-D-ribulos-1-ylimino)methylamino]-1-(5-phospho-beta-D-ribosyl)imidazole-4-carboxamide + L-glutamine = D-erythro-1-(imidazol-4-yl)glycerol 3-phosphate + 5-amino-1-(5-phospho-beta-D-ribosyl)imidazole-4-carboxamide + L-glutamate + H(+) [RHEA:24793]
  L-glutamine + H2O = L-glutamate + NH4(+) [RHEA:15889]
Step 6 of 9: imidazoleglycerol-phosphate dehydratase (EC 4.2.1.19). Genes: SISSUDRAFT_1039352 (A0A166IUC5)
  D-erythro-1-(imidazol-4-yl)glycerol 3-phosphate = 3-(imidazol-4-yl)-2-oxopropyl phosphate + H2O [RHEA:11040]
Step 8 of 9: histidinol-phosphatase (EC 3.1.3.15). Genes: SISSUDRAFT_1041593 (A0A166H3U1)
  L-histidinol phosphate + H2O = L-histidinol + phosphate [RHEA:14465]
